Glycolysis / Gluconeogenesis in Krasilnikoviella flava DSM 21481
Subsystem of EMBL GEMs Krasilnikoviella flava DSM 21481, a genome-scale metabolic model of Krasilnikoviella flava DSM 21481. It holds 24 reactions and 31 genes.
The model file names no subsystems; reactions are grouped by the subsystem or pathway that their identifiers have in BiGG, VMH, KEGG or MetaCyc, so a group may be only a fragment of its pathway.

reaction | equation | compartment | EC | gene rule | PMID
ALCD2y: Alcohol dehydrogenase (ethanol, NADP) | Ethanol + Nicotinamide adenine dinucleotide phosphate <-> Acetaldehyde + H+ + Nicotinamide adenine dinucleotide phosphate - reduced | cytosol | 1.1.1.1, 1.1.1.184, 1.1.1.2 | WP_079570849.1 or WP_079574665.1 | -
ENO: Enolase | D-Glycerate 2-phosphate <-> H2O + Phosphoenolpyruvate | cytosol | 4.2.1.11 | WP_079570166.1 | -
PYK: Pyruvate kinase | ADP + H+ + Phosphoenolpyruvate -> ATP + Pyruvate | cytosol | 2.7.1.40 | WP_079574894.1 or WP_079575483.1 | -
LDH_L: L-lactate dehydrogenase | L-Lactate + Nicotinamide adenine dinucleotide <-> H+ + Nicotinamide adenine dinucleotide - reduced + Pyruvate | cytosol | 1.1.1.27 | WP_079576242.1 | -
PDH: Pyruvate dehydrogenase | Coenzyme A + Nicotinamide adenine dinucleotide + Pyruvate -> Acetyl-CoA + CO2 + Nicotinamide adenine dinucleotide - reduced | cytosol | 2.3.1.12 | WP_079574620.1 and WP_079574900.1 and WP_079574962.1 | -
PPS: Phosphoenolpyruvate synthase | ATP + H2O + Pyruvate -> AMP + 2 H+ + Phosphoenolpyruvate + Phosphate | cytosol | 2.7.9.2 | WP_079574423.1 | -
FBA: Fructose-bisphosphate aldolase | D-Fructose 1,6-bisphosphate <-> Dihydroxyacetone phosphate + Glyceraldehyde 3-phosphate | cytosol | 4.1.2.13 | WP_079575871.1 | -
TPI: Triose-phosphate isomerase | Dihydroxyacetone phosphate <-> Glyceraldehyde 3-phosphate | cytosol | 5.3.1.1 | WP_079575107.1 or WP_079575108.1 | -
GAPD: Glyceraldehyde-3-phosphate dehydrogenase | Glyceraldehyde 3-phosphate + Nicotinamide adenine dinucleotide + Phosphate <-> 3-Phospho-D-glyceroyl phosphate + H+ + Nicotinamide adenine dinucleotide - reduced | cytosol | 1.2.1.59 | WP_079575106.1 or WP_079575561.1 | -
GAPDi_nadp: Glyceraldehyde-3-phosphate dehydrogenase (NAD(P)+) (phosphorylating) | 3-Phospho-D-glyceroyl phosphate + H+ + Nicotinamide adenine dinucleotide phosphate - reduced -> Glyceraldehyde 3-phosphate + Nicotinamide adenine dinucleotide phosphate + Phosphate | cytosol | 1.2.1.59 | WP_079575561.1 | -
PGK: Phosphoglycerate kinase | 3-Phospho-D-glycerate + ATP <-> 3-Phospho-D-glyceroyl phosphate + ADP | cytosol | 2.7.2.3 | WP_079575107.1 | -
FBP: Fructose-bisphosphatase | D-Fructose 1,6-bisphosphate + H2O -> D-Fructose 6-phosphate + Phosphate | cytosol | 3.1.3.11 | WP_079569739.1 | -
PGI: Glucose-6-phosphate isomerase | D-Glucose 6-phosphate <-> D-Fructose 6-phosphate | cytosol | 5.3.1.9 | WP_079571472.1 | -
GCCc: Glycine-cleavage complex | Nicotinamide adenine dinucleotide + Dihydrolipolprotein -> H+ + Nicotinamide adenine dinucleotide - reduced + Lipoylprotein | cytosol | 1.8.1.4 | WP_079573102.1 and WP_079574924.1 | -
PEPCK_re: PEPCK re | GTP + Oxaloacetate -> CO2 + GDP + Phosphoenolpyruvate | cytosol | 4.1.1.32 | WP_079572100.1 | -
PGM: Phosphoglycerate mutase | D-Glycerate 2-phosphate <-> 3-Phospho-D-glycerate | cytosol | 5.4.2.12 | WP_079570228.1 or WP_079570791.1 or WP_079573927.1 or WP_079574751.1 | -
G6PP: Glucose-6-phosphate phosphatase | D-Glucose 6-phosphate + H2O -> D-Glucose + Phosphate | cytosol | 3.1.3.9 | WP_079572284.1 | -
HEX1: Hexokinase (D-glucose:ATP) | ATP + D-Glucose -> ADP + D-Glucose 6-phosphate + H+ | cytosol | 2.7.1.2 | WP_079575469.1 or WP_079575584.1 | -
GLBRAN2: 1,4-alpha-glucan branching enzyme (glycogen -> bglycogen) | Glycogen -> Branching glycogen | cytosol | 2.4.1.18 | WP_079569558.1 | -
GLCP2: Glycogen phosphorylase | Branching glycogen + Phosphate -> D-Glucose 1-phosphate | cytosol | 2.4.1.1 | WP_079574818.1 | -
GLGC: Glucose-1-phosphate adenylyltransferase | ATP + D-Glucose 1-phosphate + H+ -> ADPglucose + Diphosphate | cytosol | 2.7.7.27 | WP_079576734.1 | -
GLCS1: Glycogen synthase (ADPGlc) | ADPglucose -> ADP + Glycogen + H+ | cytosol | 2.4.1.21 | - | -
GLCP: Glycogen phosphorylase | Glycogen + Phosphate -> D-Glucose 1-phosphate | cytosol | - | WP_079569558.1 or WP_079574818.1 | -
GLDBRAN2: Glycogen debranching enzyme (bglycogen -> glycogen) | Branching glycogen -> Glycogen | cytosol | 2.4.1.18 | WP_079569520.1 | -

Genes: WP_079570849.1, WP_079574665.1, WP_079570166.1, WP_079575871.1, WP_079569739.1, WP_079572284.1, WP_079575106.1, WP_079575561.1, WP_079573102.1, WP_079574924.1, WP_079569558.1, WP_079574818.1, WP_079569520.1, WP_079576734.1, WP_079575469.1, WP_079575584.1, WP_079576242.1, WP_079574620.1, WP_079574900.1, WP_079574962.1, WP_079572100.1, WP_079571472.1, WP_079575107.1, WP_079570228.1, WP_079570791.1, WP_079573927.1, WP_079574751.1, WP_079574423.1, WP_079574894.1, WP_079575483.1, WP_079575108.1